LPS core biosynthesis in Rhizobium deserti

Class: Bacterial outer membrane biogenesis. Proteins placed by automatic annotation (unreviewed entries).

Member: lipid IVA 3-deoxy-D-manno-octulosonic acid transferase (EC 2.4.99.12). Genes: E2F50_11710 (A0A4R5UKT0)
  lipid IVA (E. coli) + CMP-3-deoxy-beta-D-manno-octulosonate = alpha-Kdo-(2->6)-lipid IVA (E. coli) + CMP + H(+) [RHEA:28066]
